Fatty acid transporters
Sus scrofa pathway, WikiPathways WP5061
This pathway was inferred from Homo sapiens pathway WP5061.gpml (WP5061_r139847) with a 85.0% conversion rate.
Classified as: cardiocyte; kidney cell; transport pathway; fat cell; hepatocyte

This transport pathway shows several tissue specific fatty acid transport proteins (FATP), which facilitate fatty acid uptake. The extracellular fatty acids can either bind to CD36 or bind directly to the fatty acid transporters. When the fatty acids have entered the cell, they can either be coupled to Acyl-CoA by long-chain fatty acyl-CoA synthetases or bind to fatty acid binding proteins (FABPs). This binding of the fatty acids to CoA or FABPs prevents the efflux of the fatty acids.

How the pathway is wired (the order is not curated; it follows the arrows of the diagram):
1. LCFAs binds CD36 (LOC100511343)
2. LCFAs binds SLC27A3
3. LCFAs binds SLC27A2
4. LCFAs binds SLC27A4
5. LCFAs binds SLC27A6
6. LCFAs binds SLC27A1
7. LCFAs binds SLC27A5
8. CD36 (LOC100511343) binds SLC27A3
9. SLC27A3 binds LCFAs
10. LCFAs + COENZYME A binds ACSL3
11. LCFAs binds FABP1
12. LCFAs binds FABP3
13. LCFAs binds FABP5
14. ACSL3 binds DBI
15. CD36 (LOC100511343) binds SLC27A2
16. CD36 (LOC100511343) binds SLC27A4
17. SLC27A2 binds LCFAs
18. LCFAs + COENZYME A binds ACSL4
19. LCFAs + COENZYME A binds ACSBG1
20. ACSL4 binds DBI
21. ACSBG1 binds DBI
22. SLC27A4 binds LCFAs
23. LCFAs + COENZYME A binds ACSL5
24. LCFAs binds FABP2
25. LCFAs binds FABP6
26. ACSL5 binds DBI
27. CD36 (LOC100511343) binds SLC27A6
28. CD36 (LOC100511343) binds SLC27A1
29. SLC27A6 binds LCFAs
30. LCFAs + COENZYME A binds ACSL1
31. ACSL1 binds DBI
32. SLC27A1 binds LCFAs
33. LCFAs + COENZYME A binds ACSL6
34. LCFAs binds FABP7
35. ACSL6 binds DBI
36. LCFAs binds FABP4
37. LCFAs binds FABP9
38. CD36 (LOC100511343) binds SLC27A5
39. SLC27A5 binds LCFAs
40. LCFAs + COENZYME A binds ACSBG2
41. ACSBG2 binds DBI

Members (23): ACSBG1, SLC27A6, ACSL1, LOC100511343, SLC27A2, ACSL6, FABP4, FABP1, FABP5, ACSL4, FABP3, ACSL3, SLC27A4, FABP7, DBI, FABP9, FABP2, SLC27A5, SLC27A3, SLC27A1, ACSL5, ACSBG2, FABP6

Compounds: COENZYME A, LCFAs

Diagram labels: Spleen; Ovary; Mammary gland; Placenta
References:
- Hanhoff T et al. (2002) Insights into binding of fatty acids by fatty acid binding proteins. Mol Cell Biochem. PMID 12479567
- Smathers RL et al. (2011) The human fatty acid-binding protein family: evolutionary divergences and functions. Hum Genomics. PMID 21504868
- Guthmann F et al. (1998) Expression of fatty-acid-binding proteins in cells involved in lung-specific lipid metabolism. Eur J Biochem. PMID 9654093
- Chmurzyńska A (2006) The multigene family of fatty acid-binding proteins (FABPs): function, structure and polymorphism. J Appl Genet. PMID 16424607
- Mashek DG et al. (2007) Long-chain acyl-CoA synthetases and fatty acid channeling. Future Lipidol. PMID 20354580
- Stahl A (2004) A current review of fatty acid transportproteins (SLC27). Pflugers Arch. PMID 12856180
- Padanad MS et al. (2016) Fatty Acid Oxidation Mediated by Acyl-CoA Synthetase Long Chain 3 Is Required for Mutant KRAS Lung Tumorigenesis. Cell Rep. PMID 27477280